LPS core biosynthesis in Pelagovum pacificum

Class: Bacterial outer membrane biogenesis. Proteins placed by automatic annotation (unreviewed entries).

Member: lipid IVA 3-deoxy-D-manno-octulosonic acid transferase (EC 2.4.99.12). Genes: FHY64_17265 (A0A5C5G826), FHY64_11165 (A0A5C5GGH5)
  lipid IVA (E. coli) + CMP-3-deoxy-beta-D-manno-octulosonate = alpha-Kdo-(2->6)-lipid IVA (E. coli) + CMP + H(+) [RHEA:28066]
